Organism: Magnolia biondii
Source: MapMan bin assignment (PLAZA 5.0)

Genes assigned to this bin (1):
- MBI02_g18932_MAGBIO

MapMan bin: External stimuli response > temperature > sensing and signalling > transcriptional coactivator (HEMERA)
Identifier: 26.4.1.3
Parent bin: External stimuli response > temperature > sensing and signalling
